Propanoate degradation in Burkholderia seminalis

Class: Organic acid metabolism. Proteins placed by automatic annotation (unreviewed entries).

Member: aconitate hydratase (EC 4.2.1.3); 2-methylcitrate dehydratase (EC 4.2.1.79). Genes: DT99_020785 (A0A8A8DC64)
  citrate = D-threo-isocitrate [RHEA:10336]
  (2S,3S)-2-methylcitrate = 2-methyl-cis-aconitate + H2O [RHEA:17725]
Member: methylisocitrate lyase (EC 4.1.3.30). Genes: prpB (DT99_029310, A0A8A8D9N5)
  (2S,3R)-3-hydroxybutane-1,2,3-tricarboxylate = pyruvate + succinate [RHEA:16809]
